Organism: Carpinus fangiana
Source: MapMan bin assignment (PLAZA 5.0)

Genes assigned to this bin (2):
- Cfa010679
- Cfa020361

MapMan bin: Solute transport > carrier-mediated transport > fatty acid transporter (FAX)
Identifier: 24.2.21
Parent bin: Solute transport > carrier-mediated transport
